Pathway: Galactose metabolism - Chondrinema litorale
KEGG pathway clit00052
Organism: Chondrinema litorale (Prokaryotes > Bacteria > Bacteroidota > Chondrinema)
The steps and any description are KEGG's general ones. This genome's genes are matched to them by orthology.
Class: Metabolism > Carbohydrate metabolism

## Galactose degradation, Leloir pathway, galactose => alpha-D-glucose-1P (module M00632, complete in this genome)
1. D-Galactose <=> alpha-D-Galactose (R10619, EC 5.1.3.3). Catalysed by aldose 1-epimerase: OQ292_01495, OQ292_23100.
2. alpha-D-Galactose => alpha-D-Galactose 1-phosphate. ATP + alpha-D-Galactose <=> ADP + alpha-D-Galactose 1-phosphate (R01092, EC 2.7.1.6). Catalysed by galactokinase: galK (OQ292_15370).
3. alpha-D-Galactose 1-phosphate + UDP-glucose <=> UDP-alpha-D-galactose + D-Glucose 1-phosphate. UDP-glucose + alpha-D-Galactose 1-phosphate <=> D-Glucose 1-phosphate + UDP-alpha-D-galactose (R00955, EC 2.7.7.12). Catalysed by UDPglucose--hexose-1-phosphate uridylyltransferase: OQ292_15375.
4. UDP-alpha-D-galactose <=> UDP-glucose. UDP-glucose <=> UDP-alpha-D-galactose (R00291, EC 5.1.3.2). Catalysed by UDP-glucose 4-epimerase: galE (OQ292_01900), OQ292_19385.

## Further reactions
* 2-Dehydro-3-deoxy-D-galactonate => 2-Dehydro-3-deoxy-6-phospho-D-galactonate. ATP + 2-Dehydro-3-deoxy-D-galactonate <=> ADP + 2-Dehydro-3-deoxy-6-phospho-D-galactonate (R03387, EC 2.7.1.58). Catalysed by 2-dehydro-3-deoxygalactonokinase: OQ292_22380.
* D-Tagatose 6-phosphate <=> D-Tagatose 1,6-bisphosphate. D-Tagatose 6-phosphate + ATP <=> D-Tagatose 1,6-bisphosphate + ADP (R03236, EC 2.7.1.11). Catalysed by 6-phosphofructokinase 1: pfkA (OQ292_07775); ATP-dependent phosphofructokinase / diphosphate-dependent phosphofructokinase: OQ292_32925, OQ292_34400.
* D-Tagatose 6-phosphate <=> D-Tagatose 1,6-bisphosphate. CTP + D-Tagatose 6-phosphate <=> CDP + D-Tagatose 1,6-bisphosphate (R03237, EC 2.7.1.11). Catalysed by 6-phosphofructokinase 1: pfkA.
* D-Tagatose 6-phosphate <=> D-Tagatose 1,6-bisphosphate. UTP + D-Tagatose 6-phosphate <=> UDP + D-Tagatose 1,6-bisphosphate (R03238, EC 2.7.1.11). Catalysed by 6-phosphofructokinase 1: pfkA.
* D-Tagatose 6-phosphate <=> D-Tagatose 1,6-bisphosphate. ITP + D-Tagatose 6-phosphate <=> IDP + D-Tagatose 1,6-bisphosphate (R03239, EC 2.7.1.11). Catalysed by 6-phosphofructokinase 1: pfkA.
* Lactose => alpha-D-Glucose + D-Galactose. Lactose + H2O <=> alpha-D-Glucose + D-Galactose (R01678, EC 3.2.1.23). Catalysed by beta-galactosidase: OQ292_26505, OQ292_26580, OQ292_28065, OQ292_30895, OQ292_31725, OQ292_36745.
* alpha-D-Glucose <=> alpha-D-Glucose 6-phosphate. ATP + alpha-D-Glucose <=> ADP + alpha-D-Glucose 6-phosphate (R01786, EC 2.7.1.2). Catalysed by glucokinase: OQ292_06755, OQ292_07875, OQ292_35080.
* Galactan => D-Galactose. Galactan + H2O <=> D-Galactose + Galactan (R01105, EC 3.2.1.23). Catalysed by beta-galactosidase: OQ292_26505, OQ292_26580, OQ292_28065, OQ292_30895, OQ292_31725, OQ292_36745.
* Sucrose => D-Glucose + D-Fructose. Sucrose + H2O <=> D-Fructose + D-Glucose (R00801, EC 3.2.1.10, 3.2.1.20). Catalysed by oligo-1,6-glucosidase: OQ292_07375, OQ292_18420; alpha-glucosidase: OQ292_01925, OQ292_19665, OQ292_27235, OQ292_33075.
* D-Glucose 1-phosphate <=> UDP-glucose. UTP + D-Glucose 1-phosphate <=> Diphosphate + UDP-glucose (R00289, EC 2.7.7.9). Catalysed by UTP--glucose-1-phosphate uridylyltransferase: galU (OQ292_00185).

## Modules complete in this genome
* Galactose degradation, Leloir pathway, galactose => alpha-D-glucose-1P (M00632)
* UDP-Gal biosynthesis, Gal => UDP-Gal (M00554)
